sakuranetin biosynthesis

Organism: Zea mays CML69
Source: MaizeGDB_E2P2_CML69 E2P2 pathway table (computationally predicted pathway/genome database)

Reactions in order:
1. S-adenosyl-L-methionine + (2S)-naringenin => (2S)-sakuranetin + S-adenosyl-L-homocysteine + H+ (EC 2.1.1.232; RXN-7773)
   enzyme: naringenin 7-O-methyltransferase, encoded by Zm00020ab405730

Genes (1): Zm00020ab405730

Identifier: PWY-5116
Pathway class: Flavanone Biosynthesis; Flavonoid Phytoalexin Biosynthesis
Linked pathways: (2S)-naringenin -> flavonoid biosynthesis
Expected taxonomic range: Magnoliopsida
Expected taxonomic range: Magnoliopsida
References: PMID 15388982, 12596847, 10803956, 10975503, 9013895, 15907692, 12943774, 8987602, 8651913, 10814825, 12576658

Summary (from the reference record of this pathway):
General background: Sakuranetin (5,4'-dihydroxy-7-methoxyflavanone), an flavonoid phytoalexin belongs to a biosynthetic diverse group of compounds involved in the self-defense system of rice against fungal attacks. Besides the phenylpropanoid derivative sakuranetin the other phytoalexins of importance in rice are diterpenes (diterpene phytoalexins precursors biosynthesis) such as momilactone A, oryzalexin A and phytocassane A [PMID 15388982]. The antifungal activity of sakuranetin against Magnaporthe grisea (anamorph, Pyricularia oryzae) the agent of blast, a fungal rice disease causing yield losses up to 50% worldwide was significantly higher than its direct precursor naringenin. Sakuranetin is a highly inducible compound being formed after UV-irradiation [PMID 12596847], methionine application and wounding [PMID 10803956], jasmonic acid, CuCl2 and the phytotoxin coronatine [PMID 10975503], treatment with (-)-enantiomers of jasmonate-amino acid-conjugates, e.g. (-)-jasmonoyl-L-phenylalanine [PMID 9013895] and after fungal infection [PMID 12596847] [PMID 15907692]. However, sakuranetin is not restricted to rice and has also been found in other plants executing a similar function as a phytoalexin [PMID 12943774]. About the pathway: Sakuranetin is catalyzed by the naringenin 7-O-methyltransferase from naringenin using S-adenosyl-L-methionine as methyl group donor. The 7-O-methylation has been discussed as the fungi-toxic principle since naringenin itself does not exhibit mentionable anti-fungal activities. It has been demonstrated that introducing a methyl group to the 7-O-position of the flavonoid A-ring of potential phytoalexins such as apigeninidin considerably increased the fungicidal activity [PMID 8987602]. The naringenin 7-O-methyltransferase (NOMT) catalyzing the formation of sakuranetin has been purified from Oryza sativa and characterized with regard to physical properties and kinetic parameters [PMID 8651913] [PMID 10814825]. Besides naringenin other flavanones such as luteolin and apigenin (see luteolin biosynthesis) were accepted as substrates with comparable turnover rates but isoflavanones, dihydroflavonols and phenylpropanoid acids, e.g. caffeic acid were not [PMID 10814825]. The degradation of sakuranetin has been far less investigated. The metabolism of sakuranetin by the filamentous fungi Cunninghamella elegans yielded both naringenin and its 4'-sulfate derivative indicating that the fungus is able to demethylate at the 7-O-position of the flavanone A ring followed by sulfation of the 4'-position in ring B [PMID 12576658].
